# Protein homeostasis > proteolysis > metallopeptidase activities > FtsH endopeptidase activities > FtsH mitochondrial protease complexes

Organism: Sequoiadendron giganteum
Source: MapMan bin assignment (PLAZA 5.0)

Protein homeostasis > proteolysis > metallopeptidase activities > FtsH endopeptidase activities > FtsH mitochondrial protease complexes > component FtsH4/11 (2):
SEGI_02508, SEGI_20342

Protein homeostasis > proteolysis > metallopeptidase activities > FtsH endopeptidase activities > FtsH mitochondrial protease complexes > FtsH3/10 matrix-AAA protease heterodimers (2):
SEGI_12855, SEGI_25944

Identifier: 19.4.5.8.1
Parent bin: Protein homeostasis > proteolysis > metallopeptidase activities > FtsH endopeptidase activities
Child terms with annotated genes: Protein homeostasis > proteolysis > metallopeptidase activities > FtsH endopeptidase activities > FtsH mitochondrial protease complexes > component FtsH4/11 (2); Protein homeostasis > proteolysis > metallopeptidase activities > FtsH endopeptidase activities > FtsH mitochondrial protease complexes > FtsH3/10 matrix-AAA protease heterodimers (2)
